Pathway: Phenylalanine metabolism - Microtus oregoni (creeping vole)
KEGG pathway morg00360
Organism: Microtus oregoni (creeping vole) (Eukaryotes > Animals > Mammals > Rodents)
Genes are placed on KEGG's reference pathway by orthology. The organism may not use every step.
Class: Metabolism > Amino acid metabolism

[Reactions]
  Phenylacetyl-CoA => Phenylacetylglycine. Phenylacetyl-CoA + Glycine <=> Phenylacetylglycine + CoA (R05841, EC 2.3.1.192). Catalysed by glycine N-phenylacetyltransferase: 121454180.
  Phenylpyruvate <=> L-Phenylalanine. L-Phenylalanine + 2-Oxoglutarate <=> Phenylpyruvate + L-Glutamate (R00694, EC 2.6.1.1, 2.6.1.5). Catalysed by tyrosine aminotransferase: Tat (121447549); aspartate aminotransferase, cytoplasmic: Got1 (121454307), Got1l1 (121462423); aspartate aminotransferase, mitochondrial: Got2 (121447421), 121435363.
  Phenylpyruvate => 2-Hydroxyphenylacetate. Phenylpyruvate + Oxygen <=> 2-Hydroxyphenylacetate + CO2 (R01372, EC 1.13.11.27). Catalysed by 4-hydroxyphenylpyruvate dioxygenase: Hpd (121446256).
  Phenylacetaldehyde <=> Phenylacetic acid. Phenylacetaldehyde + NAD+ + H2O <=> Phenylacetic acid + NADH + H+ (R02536, EC 1.2.1.5). Catalysed by aldehyde dehydrogenase (NAD(P)+): Aldh3b1 (121454242), 121454501, Aldh3a1 (121456346), 121453982.
  Phenylacetaldehyde <=> Phenylacetic acid. Phenylacetaldehyde + NADP+ + H2O <=> Phenylacetic acid + NADPH + H+ (R02537, EC 1.2.1.5). Catalysed by aldehyde dehydrogenase (NAD(P)+): Aldh3b1, 121454501, Aldh3a1, 121453982.
  Phenylpyruvate <=> 2-Hydroxy-3-phenylpropenoate (R01378, EC 5.3.2.1). Catalysed by phenylpyruvate tautomerase: 121456074, 121461975, 121445616, 121441375, Mif (121435538).
  L-Phenylalanine => Phenylpyruvate. L-Phenylalanine + H2O + Oxygen <=> Phenylpyruvate + Ammonia + Hydrogen peroxide (R00689, EC 1.4.3.2). Catalysed by L-amino-acid oxidase: 121456358, Il4i1 (121463608), 121444808, 121447825, 121442718.
  L-Phenylalanine => Phenethylamine. L-Phenylalanine <=> Phenethylamine + CO2 (R00699, EC 4.1.1.28). Catalysed by aromatic-L-amino-acid/L-tryptophan decarboxylase: Ddc (121459409).
  Phenethylamine <=> Phenylacetaldehyde. Phenethylamine + Oxygen + H2O <=> Phenylacetaldehyde + Ammonia + Hydrogen peroxide (R02613, EC 1.4.3.21, 1.4.3.4). Catalysed by monoamine oxidase: 121441029, 121441037, 121441131, 121441151; primary-amine oxidase: Aoc3 (121442471), 121442502, 121442506.
  L-Phenylalanine => L-Tyrosine. Tetrahydrobiopterin + L-Phenylalanine + Oxygen <=> Dihydrobiopterin + L-Tyrosine + H2O (R01795, EC 1.14.16.1). Catalysed by phenylalanine-4-hydroxylase: Pah (121460508).

[Compounds on the reference map, across all species]
Pyruvate; Acetyl-CoA; Succinate; L-Phenylalanine; L-Tyrosine; Acetaldehyde; Succinyl-CoA; Fumarate; Phenylpyruvate; trans-Cinnamate; Benzoyl-CoA; Phenylacetyl-CoA; 2-Hydroxy-2,4-pentadienoate; Phenylacetaldehyde; 4-Hydroxyphenylacetate; 3-(2-Hydroxyphenyl)propanoate; trans-2-Hydroxycinnamate; alpha-Oxo-benzeneacetic acid; 3-Oxoadipyl-CoA; D-Phenylalanine; 2-Phenylacetamide; 2-Hydroxy-3-phenylpropenoate; N-Acetyl-L-phenylalanine; 4-Hydroxy-2-oxopentanoate; 3-(2,3-Dihydroxyphenyl)propanoate; Phenylacetylglutamine; 2-Hydroxy-6-oxonona-2,4-diene-1,9-dioate; Phenethylamine; 3-Hydroxyphenylacetate; Phenylacetylglycine; Phenyllactate; Phenylpropanoate; 2-Hydroxyphenylacetate; Phenylethyl alcohol; 2,6-Dihydroxyphenylacetate; Phenylacetic acid; 3-(3-Hydroxyphenyl)propanoic acid; cis-3-(Carboxy-ethyl)-3,5-cyclo-hexadiene-1,2-diol; trans-3-Hydroxycinnamate; cis-3-(3-Carboxyethenyl)-3,5-cyclohexadiene-1,2-diol; trans-2,3-Dihydroxycinnamate; 2-Hydroxy-6-ketononatrienedioate; 5-Carboxy-2-pentenoyl-CoA; (3S)-3-Hydroxyadipyl-CoA; Phenylglyoxylyl-CoA; 3-Oxo-5,6-dehydrosuberyl-CoA; 3-Oxo-5,6-dehydrosuberyl-CoA semialdehyde; 2-Oxepin-2(3H)-ylideneacetyl-CoA; 2-(1,2-Epoxy-1,2-dihydrophenyl)acetyl-CoA

[Related pathways]
  Glycolysis / Gluconeogenesis; Citrate cycle (TCA cycle); Tyrosine metabolism; Phenylalanine, tyrosine and tryptophan biosynthesis
